pseudouridine degradation

Organism: Quercus suber
Source: CorkoakCyc enzyme list, placed on PMN pathways by enzyme name (computationally predicted pathway/genome database)

Steps:
1. pseudouridine + ATP => H+ + pseudouridine 5'-phosphate + ADP (EC 2.7.1.83; PSEUDOURIDINE-KINASE-RXN)
   enzyme: pseudouridine kinase, encoded by LOC112020721, LOC112020797
2. H2O + pseudouridine 5'-phosphate => D-ribofuranose 5-phosphate + uracil (EC 4.2.1.70; RXN0-5398)
   enzyme: pseudouridine-5'-phosphate glycosidase, encoded by LOC112035632, LOC112035633, LOC112037663, LOC112014633

Genes (6): LOC112020721, LOC112020797, LOC112035632, LOC112035633, LOC112037663, LOC112014633

Identifier: PWY-6019
Pathway class: Purine Nucleotide Degradation
Evidence in the reference record: computational

Summary (from the reference record of this pathway):
A bewildering number of post-transcriptional modifications are introduced into cellular RNAs by different enzymes [PMID 12581659]. The most abundant post-transcriptional nucleobase modification in cellular RNAs is the isomerization of uridine to pseudouridine, which is carried out by the enzyme pseudouridine synthase in a reaction that does not require any cofactors. In pseudouridine uracil is bound to the to ribose through C5 rather than through N1 as is the case for uridine. The synthase severs the normal glycosidic C-N bond of uridine, flips the uracil moiety along its N3-C6 axis, and forms a glycosidic C-C bond with C5. Pseudouridine is one of few molecules that have a glycosidic C-C bond.

Pseudouridine synthases belong to four different families, which are represented in Escherichia coli by the truA, truB, rluA and rsuA. The only sequence element that is absolutely conserved among the four families of enzymes is a catalytic aspartic acid [PMID 9425056, 11720289, 10428788].

Pseudouridylation is found in organisms from all kingdoms. Mammalian rRNA contains about 100 pseudouridines per ribosome, and tRNAs contain an average of 3 - 4 pseudouridines. While many eukaryotes possess the ability to degrade pseudouridine, mammals appear to have lost this ability, and pseudouridine is excreted in their urine.

Pseudouridine has been shown to serve as a source of uracil for a strain of Escherichia coli that is deficient in pyrimidine synthesis [PMID 4882030]. It was shown that pseudouridine was first phosphorylated by a kinase to pseudouridine 5'-phosphate [PMID 4334133], followed by hydrolysis to D-ribose 5-phosphate and uracil [PMID 4912525]. The genes encoding these two enzymes have been discovered in Escherichia coli UTI89, a uropathogenic strain [PMID 18591240]. The genes were cloned, and the enzymes were purified and characterized, conforming the proposed function.

Similar genes were found in the genomes of many bacteria and almost all eukaryotes [PMID 18591240].
